Pathway: Phenylpropanoid biosynthesis - Eucalyptus grandis (rose gum)
KEGG pathway egr00940
Organism: Eucalyptus grandis (rose gum) (Eukaryotes > Plants > Eudicots > Myrtle family)
The steps and any description are KEGG's general ones. This genome's genes are matched to them by orthology.
Class: Metabolism > Biosynthesis of other secondary metabolites

Monolignol biosynthesis, phenylalanine/tyrosine => monolignol (module M00039, complete in this genome):
(1) L-Phenylalanine => trans-Cinnamate. L-Phenylalanine <=> trans-Cinnamate + Ammonia (R00697, EC 4.3.1.24). Catalysed by phenylalanine ammonia-lyase: 104421642, 104421783, 104454954, 104438154, 104454225, 104454226, 104454227, 104454228, 104454229, 120289656, 120290387.
(2) trans-Cinnamate => 4-Coumarate. trans-Cinnamate + [Reduced NADPH---hemoprotein reductase] + Oxygen <=> 4-Coumarate + [Oxidized NADPH---hemoprotein reductase] + H2O (R02253, EC 1.14.14.91). Catalysed by trans-cinnamate 4-monooxygenase: 104422338, 104435887.
(3) New starting compound: L-Tyrosine => 4-Coumarate. Reaction R00737. No gene is listed for this step.
(4) 4-Coumarate => p-Coumaroyl-CoA. ATP + 4-Coumarate + CoA <=> AMP + Diphosphate + p-Coumaroyl-CoA (R01616, EC 6.2.1.12). Catalysed by 4-coumarate--CoA ligase: 104424278, 104434065, 104426337, 104426338, 104433684, 104442380, 104437368, 104417080, 104431583, 120292166.
(5) p-Coumaroyl-CoA => 4-Hydroxycinnamyl aldehyde. 4-Hydroxycinnamyl aldehyde + CoA + NADP+ <=> p-Coumaroyl-CoA + NADPH + H+ (R01615, EC 1.2.1.44). Catalysed by cinnamoyl-CoA reductase: 104423225.
(6) 4-Hydroxycinnamyl aldehyde => 4-Coumaryl alcohol. 4-Hydroxycinnamyl aldehyde + NADPH + H+ <=> 4-Coumaryl alcohol + NADP+ (R07437, EC 1.1.1.195). Catalysed by cinnamyl-alcohol dehydrogenase: 104444153, 104414609, 104415853, 104444152, 104444157, 104444159, 104444160, 104448865, 104448860, 104448863, 104444164, 120288205, 104444165; cinnamyl-alcohol dehydrogenase: 104441575, 104441570, 104441572, 104441573, 104440649, 120291593, 120293398.
(7) From the product of step 4: p-Coumaroyl-CoA => 4-Coumaroylshikimate. p-Coumaroyl-CoA + Shikimate <=> CoA + 4-Coumaroylshikimate (R02416, EC 2.3.1.133). Catalysed by shikimate O-hydroxycinnamoyltransferase: 104423238, 104424200, 104426975, 104430095, 104431840, 104431976, 104433451, 104433455, 104434025, 104435605, 104455130, 104455132, 104455140, 104450635, 104450637, 104450643, 104453243, 104455389, 104455391, 104455396, 104455397, 104439594, 104439596, 104452878, 104440492, 104450636, 120291590, 120294767, 120295924, 120295943, 120296044, 120296045, 120296048, 120296049, 104455394.
(8) 4-Coumaroylshikimate => 5-O-Caffeoylshikimic acid. 4-Coumaroylshikimate + [Reduced NADPH---hemoprotein reductase] + Oxygen <=> 5-O-Caffeoylshikimic acid + [Oxidized NADPH---hemoprotein reductase] + H2O (R06582, EC 1.14.14.96). Catalysed by 5-O-(4-coumaroyl)-D-quinate 3'-monooxygenase: 104443731, 104443755, 104454510, 104443712.
(9) 5-O-Caffeoylshikimic acid => Caffeoyl-CoA. 5-O-Caffeoylshikimic acid + CoA <=> Caffeoyl-CoA + Shikimate (R07433, EC 2.3.1.133). Catalysed by shikimate O-hydroxycinnamoyltransferase: 104423238, 104424200, 104426975, 104430095, 104431840, 104431976, 104433451, 104433455, 104434025, 104435605, 104455130, 104455132, 104455140, 104450635, 104450637, 104450643, 104453243, 104455389, 104455391, 104455396, 104455397, 104439594, 104439596, 104452878, 104440492, 104450636, 120291590, 120294767, 120295924, 120295943, 120296044, 120296045, 120296048, 120296049, 104455394.
(10) Caffeoyl-CoA => Feruloyl-CoA. S-Adenosyl-L-methionine + Caffeoyl-CoA <=> S-Adenosyl-L-homocysteine + Feruloyl-CoA (R01942, EC 2.1.1.104). Catalysed by caffeoyl-CoA O-methyltransferase: 104453188, 104418719, 104436514, 104436513, 104436516, 104435432, 104439026, 104440294, 104440305, 104415687, 120287617.
(11) Feruloyl-CoA => Coniferyl aldehyde. Coniferyl aldehyde + CoA + NADP+ <=> Feruloyl-CoA + NADPH + H+ (R02193, EC 1.2.1.44). Catalysed by cinnamoyl-CoA reductase: 104423225.
(12) Coniferyl aldehyde => Coniferyl alcohol. Coniferyl alcohol + NADP+ <=> Coniferyl aldehyde + NADPH + H+ (R02593, EC 1.1.1.195). Catalysed by cinnamyl-alcohol dehydrogenase: 104444153, 104414609, 104415853, 104444152, 104444157, 104444159, 104444160, 104448865, 104448860, 104448863, 104444164, 120288205, 104444165; cinnamyl-alcohol dehydrogenase: 104441575, 104441570, 104441572, 104441573, 104440649, 120291593, 120293398.
(13) From the product of step 11: Coniferyl aldehyde => 5-Hydroxyconiferaldehyde. Coniferyl aldehyde + NADPH + H+ + Oxygen <=> 5-Hydroxyconiferaldehyde + NADP+ + H2O (R06572, EC 1.14.13.-). Catalysed by ferulate-5-hydroxylase: 104419678, 104422739.
(14) 5-Hydroxyconiferaldehyde => Sinapoyl aldehyde. 5-Hydroxyconiferaldehyde + S-Adenosyl-L-methionine <=> Sinapoyl aldehyde + S-Adenosyl-L-homocysteine (R06576, EC 2.1.1.68). Catalysed by caffeic acid 3-O-methyltransferase / acetylserotonin O-methyltransferase / flavone 3'-O-methyltransferase: 104415145, 104417513, 104416154, 104415146, 104437219, 104449485, 104449526, 104449528, 104444139, 104430810, 104430849, 104456234, 104450510, 104445600, 104445601, 104429247, 104437195, 104437201, 104416158, 104416159, 104455705, 104452413, 104424243, 104424567, 120286470, 120286481, 120286487, 120286488, 120286492, 120286495, 120286498, 120286501, 120286509, 104429250, 120290357.
(15) Sinapoyl aldehyde => Sinapyl alcohol. Sinapyl alcohol + NADP+ <=> Sinapoyl aldehyde + NADPH + H+ (R03918, EC 1.1.1.195). Catalysed by cinnamyl-alcohol dehydrogenase: 104444153, 104414609, 104415853, 104444152, 104444157, 104444159, 104444160, 104448865, 104448860, 104448863, 104444164, 120288205, 104444165; cinnamyl-alcohol dehydrogenase: 104441575, 104441570, 104441572, 104441573, 104440649, 120291593, 120293398.

Further reactions:
  trans-Cinnamate => Cinnamoyl-CoA. ATP + trans-Cinnamate + CoA <=> AMP + Diphosphate + Cinnamoyl-CoA (R02255, EC 6.2.1.12). Catalysed by 4-coumarate--CoA ligase: 104424278, 104434065, 104426337, 104426338, 104433684, 104442380, 104437368, 104417080, 104431583, 120292166.
  Cinnamoyl-CoA => Cinnamaldehyde. Cinnamaldehyde + CoA + NADP+ <=> Cinnamoyl-CoA + NADPH + H+ (R02506, EC 1.2.1.44). Catalysed by cinnamoyl-CoA reductase: 104423225.
  Cinnamoyl-CoA => p-Coumaroyl-CoA. Cinnamoyl-CoA + [Reduced NADPH---hemoprotein reductase] + Oxygen <=> p-Coumaroyl-CoA + [Oxidized NADPH---hemoprotein reductase] + H2O (R08815, EC 1.14.14.91). Catalysed by trans-cinnamate 4-monooxygenase: 104422338, 104435887.
  p-Coumaroyl-CoA => p-Coumaroyl quinic acid. p-Coumaroyl-CoA + Quinate <=> CoA + p-Coumaroyl quinic acid (R07432, EC 2.3.1.133). Catalysed by shikimate O-hydroxycinnamoyltransferase: 104423238, 104424200, 104426975, 104430095, 104431840, 104431976, 104433451, 104433455, 104434025, 104435605, 104455130, 104455132, 104455140, 104450635, 104450637, 104450643, 104453243, 104455389, 104455391, 104455396, 104455397, 104439594, 104439596, 104452878, 104440492, 104450636, 120291590, 120294767, 120295924, 120295943, 120296044, 120296045, 120296048, 120296049, 104455394.
  p-Coumaroyl quinic acid => Chlorogenate. p-Coumaroyl quinic acid + [Reduced NADPH---hemoprotein reductase] + Oxygen <=> Chlorogenate + [Oxidized NADPH---hemoprotein reductase] + H2O (R04342, EC 1.14.14.96). Catalysed by 5-O-(4-coumaroyl)-D-quinate 3'-monooxygenase: 104443731, 104443755, 104454510, 104443712.
  Chlorogenate => Caffeoyl-CoA. Caffeoyl-CoA + Quinate <=> CoA + Chlorogenate (R01945, EC 2.3.1.133). Catalysed by shikimate O-hydroxycinnamoyltransferase: 104423238, 104424200, 104426975, 104430095, 104431840, 104431976, 104433451, 104433455, 104434025, 104435605, 104455130, 104455132, 104455140, 104450635, 104450637, 104450643, 104453243, 104455389, 104455391, 104455396, 104455397, 104439594, 104439596, 104452878, 104440492, 104450636, 120291590, 120294767, 120295924, 120295943, 120296044, 120296045, 120296048, 120296049, 104455394.
  Caffeoyl-CoA => Caffeic aldehyde. Caffeic aldehyde + CoA + NADP+ <=> Caffeoyl-CoA + NADPH + H+ (R01941, EC 1.2.1.44). Catalysed by cinnamoyl-CoA reductase: 104423225.
  Caffeic aldehyde => Caffeyl alcohol. Caffeic aldehyde + NADPH + H+ <=> Caffeyl alcohol + NADP+ (R06571, EC 1.1.1.195). Catalysed by cinnamyl-alcohol dehydrogenase: 104444153, 104414609, 104415853, 104444152, 104444157, 104444159, 104444160, 104448865, 104448860, 104448863, 104444164, 120288205, 104444165.
  Caffeyl alcohol => Coniferyl alcohol. Caffeyl alcohol + S-Adenosyl-L-methionine <=> Coniferyl alcohol + S-Adenosyl-L-homocysteine (R06575, EC 2.1.1.68). Catalysed by caffeic acid 3-O-methyltransferase / acetylserotonin O-methyltransferase / flavone 3'-O-methyltransferase: 104415145, 104417513, 104416154, 104415146, 104437219, 104449485, 104449526, 104449528, 104444139, 104430810, 104430849, 104456234, 104450510, 104445600, 104445601, 104429247, 104437195, 104437201, 104416158, 104416159, 104455705, 104452413, 104424243, 104424567, 120286470, 120286481, 120286487, 120286488, 120286492, 120286495, 120286498, 120286501, 120286509, 104429250, 120290357.
  Coniferyl alcohol => Coniferin. UDP-glucose + Coniferyl alcohol <=> UDP + Coniferin (R02594, EC 2.4.1.111). Catalysed by coniferyl-alcohol glucosyltransferase: 104456854, 104456852, 104456853, 104416468, 104456855, 104416469, 104456857, 104416462, 104456851, 104456858, 104419770, 104420799, 104429817, 104429813.
  Coniferyl alcohol <=> Guaiacyl lignin (R02596, EC 1.11.1.7). Catalysed by peroxidase: 104450794, 104450840, 104451732, 104453492, 104430395, 104430480, 104453506, 104430663, 104443372, 104437178, 104430565, 104453546, 104430768, 104453566, 104430865, 104453576, 104453595, 104433988, 104435756, 104445916, 104445924, 104445945, 104445934, 104445956, 104445968, 104449271, 104452022, 104433965, 104432970, 104437328, 104437647, 104437655, 104437651, 104437652, 104433339, 104437427, 104435642, 104433966, 104434128, 104434134, 104434130, 104445533, 104453315, 104415764, 104418455, 104422181, 104454444, 104453856, 104453855, 104441129, 104445198, 104447621, 104445539, 104441987, 104450830, 104450831, 104456838, 104414957, 104457265, 104419952, 104419698, 104421312, 104422182, 104421005, 104422800, 104454445, 104454446, 104454447, 104453312, 104456608, 104456609, 104451210, 104450403, 104416343, 104422178, 104422728, 104447557, 104451628, 104417555, 104456607, 104454440, 104450451, 104415135, 104448988, 104445709, 104445538, 104452760, 104415138, 104418762, 104450881, 104441401, 108956804, 104428966, 104422713, 104425094, 104425008, 104430693, 104425097, 104417991, 104419915, 104422587, 104424769, 104430505, 104425095, 104430774, 104419691, 104422179, 120288838, 104424770, 120291232, 120292422, 120293122, 120293123, 120293179, 120293540, 120294850, 120295843, 120295844; peroxiredoxin 6: 104453606.
  Coniferyl alcohol => 5-Hydroxyconiferyl alcohol. Coniferyl alcohol + NADPH + H+ + Oxygen <=> 5-Hydroxyconiferyl alcohol + NADP+ + H2O (R06573, EC 1.14.13.-). Catalysed by ferulate-5-hydroxylase: 104419678, 104422739.
  5-Hydroxyconiferyl alcohol => Sinapyl alcohol. 5-Hydroxyconiferyl alcohol + S-Adenosyl-L-methionine <=> Sinapyl alcohol + S-Adenosyl-L-homocysteine (R06577, EC 2.1.1.68). Catalysed by caffeic acid 3-O-methyltransferase / acetylserotonin O-methyltransferase / flavone 3'-O-methyltransferase: 104415145, 104417513, 104416154, 104415146, 104437219, 104449485, 104449526, 104449528, 104444139, 104430810, 104430849, 104456234, 104450510, 104445600, 104445601, 104429247, 104437195, 104437201, 104416158, 104416159, 104455705, 104452413, 104424243, 104424567, 120286470, 120286481, 120286487, 120286488, 120286492, 120286495, 120286498, 120286501, 120286509, 104429250, 120290357.
  Sinapyl alcohol => Syringin. UDP-glucose + Sinapyl alcohol <=> UDP + Syringin (R03605, EC 2.4.1.111). Catalysed by coniferyl-alcohol glucosyltransferase: 104456854, 104456852, 104456853, 104416468, 104456855, 104416469, 104456857, 104416462, 104456851, 104456858, 104419770, 104420799, 104429817, 104429813.
  Sinapyl alcohol <=> Syringyl lignin (R03919, EC 1.11.1.7). Catalysed by peroxidase: 104450794, 104450840, 104451732, 104453492, 104430395, 104430480, 104453506, 104430663, 104443372, 104437178, 104430565, 104453546, 104430768, 104453566, 104430865, 104453576, 104453595, 104433988, 104435756, 104445916, 104445924, 104445945, 104445934, 104445956, 104445968, 104449271, 104452022, 104433965, 104432970, 104437328, 104437647, 104437655, 104437651, 104437652, 104433339, 104437427, 104435642, 104433966, 104434128, 104434134, 104434130, 104445533, 104453315, 104415764, 104418455, 104422181, 104454444, 104453856, 104453855, 104441129, 104445198, 104447621, 104445539, 104441987, 104450830, 104450831, 104456838, 104414957, 104457265, 104419952, 104419698, 104421312, 104422182, 104421005, 104422800, 104454445, 104454446, 104454447, 104453312, 104456608, 104456609, 104451210, 104450403, 104416343, 104422178, 104422728, 104447557, 104451628, 104417555, 104456607, 104454440, 104450451, 104415135, 104448988, 104445709, 104445538, 104452760, 104415138, 104418762, 104450881, 104441401, 108956804, 104428966, 104422713, 104425094, 104425008, 104430693, 104425097, 104417991, 104419915, 104422587, 104424769, 104430505, 104425095, 104430774, 104419691, 104422179, 120288838, 104424770, 120291232, 120292422, 120293122, 120293123, 120293179, 120293540, 120294850, 120295843, 120295844; peroxiredoxin 6: 104453606.
  5-Hydroxyconiferyl alcohol <=> 5-Hydroxy-guaiacyl lignin (R07443, EC 1.11.1.7). Catalysed by peroxidase: 104450794, 104450840, 104451732, 104453492, 104430395, 104430480, 104453506, 104430663, 104443372, 104437178, 104430565, 104453546, 104430768, 104453566, 104430865, 104453576, 104453595, 104433988, 104435756, 104445916, 104445924, 104445945, 104445934, 104445956, 104445968, 104449271, 104452022, 104433965, 104432970, 104437328, 104437647, 104437655, 104437651, 104437652, 104433339, 104437427, 104435642, 104433966, 104434128, 104434134, 104434130, 104445533, 104453315, 104415764, 104418455, 104422181, 104454444, 104453856, 104453855, 104441129, 104445198, 104447621, 104445539, 104441987, 104450830, 104450831, 104456838, 104414957, 104457265, 104419952, 104419698, 104421312, 104422182, 104421005, 104422800, 104454445, 104454446, 104454447, 104453312, 104456608, 104456609, 104451210, 104450403, 104416343, 104422178, 104422728, 104447557, 104451628, 104417555, 104456607, 104454440, 104450451, 104415135, 104448988, 104445709, 104445538, 104452760, 104415138, 104418762, 104450881, 104441401, 108956804, 104428966, 104422713, 104425094, 104425008, 104430693, 104425097, 104417991, 104419915, 104422587, 104424769, 104430505, 104425095, 104430774, 104419691, 104422179, 120288838, 104424770, 120291232, 120292422, 120293122, 120293123, 120293179, 120293540, 120294850, 120295843, 120295844; peroxiredoxin 6: 104453606.
  Caffeic aldehyde => Coniferyl aldehyde. Caffeic aldehyde + S-Adenosyl-L-methionine <=> Coniferyl aldehyde + S-Adenosyl-L-homocysteine (R06574, EC 2.1.1.68). Catalysed by caffeic acid 3-O-methyltransferase / acetylserotonin O-methyltransferase / flavone 3'-O-methyltransferase: 104415145, 104417513, 104416154, 104415146, 104437219, 104449485, 104449526, 104449528, 104444139, 104430810, 104430849, 104456234, 104450510, 104445600, 104445601, 104429247, 104437195, 104437201, 104416158, 104416159, 104455705, 104452413, 104424243, 104424567, 120286470, 120286481, 120286487, 120286488, 120286492, 120286495, 120286498, 120286501, 120286509, 104429250, 120290357.
  Coniferyl aldehyde => Ferulate. Coniferyl aldehyde + H2O + NAD+ <=> Ferulate + NADH + H+ (R05700, EC 1.2.1.68). Catalysed by coniferyl-aldehyde dehydrogenase: 104438294, 104438292, 104438296, 104438298, 104438297, 104438295.
  Ferulate => Feruloyl-CoA. ATP + Ferulate + CoA <=> AMP + Diphosphate + Feruloyl-CoA (R02194, EC 6.2.1.12). Catalysed by 4-coumarate--CoA ligase: 104424278, 104434065, 104426337, 104426338, 104433684, 104442380, 104437368, 104417080, 104431583, 120292166.
  5-Hydroxyferuloyl-CoA => 5-Hydroxyconiferaldehyde. 5-Hydroxyferuloyl-CoA + NADPH + H+ <=> 5-Hydroxyconiferaldehyde + CoA + NADP+ (R06569, EC 1.2.1.44). Catalysed by cinnamoyl-CoA reductase: 104423225.
  5-Hydroxyconiferaldehyde => 5-Hydroxyconiferyl alcohol. 5-Hydroxyconiferaldehyde + NADPH + H+ <=> 5-Hydroxyconiferyl alcohol + NADP+ (R06570, EC 1.1.1.195). Catalysed by cinnamyl-alcohol dehydrogenase: 104444153, 104414609, 104415853, 104444152, 104444157, 104444159, 104444160, 104448865, 104448860, 104448863, 104444164, 120288205, 104444165; cinnamyl-alcohol dehydrogenase: 104441575, 104441570, 104441572, 104441573, 104440649, 120291593, 120293398.
  5-Hydroxyferuloyl-CoA => Sinapoyl-CoA. 5-Hydroxyferuloyl-CoA + S-Adenosyl-L-methionine <=> Sinapoyl-CoA + S-Adenosyl-L-homocysteine (R06578, EC 2.1.1.104). Catalysed by caffeoyl-CoA O-methyltransferase: 104453188, 104418719, 104436514, 104436513, 104436516, 104435432, 104439026, 104440294, 104440305, 104415687, 120287617.
  Sinapoyl-CoA => Sinapoyl aldehyde. Sinapoyl aldehyde + CoA + NADP+ <=> Sinapoyl-CoA + NADPH + H+ (R02220, EC 1.2.1.44). Catalysed by cinnamoyl-CoA reductase: 104423225.
  Sinapoyl aldehyde => Sinapate. Sinapoyl aldehyde + NAD+ + H2O <=> Sinapate + NADH + H+ (R07441, EC 1.2.1.68). Catalysed by coniferyl-aldehyde dehydrogenase: 104438294, 104438292, 104438296, 104438298, 104438297, 104438295.
  Sinapate => Sinapoyl-CoA. ATP + Sinapate + CoA <=> AMP + Diphosphate + Sinapoyl-CoA (R02221, EC 6.2.1.12). Catalysed by 4-coumarate--CoA ligase: 104424278, 104434065, 104426337, 104426338, 104433684, 104442380, 104437368, 104417080, 104431583, 120292166.
  Sinapoyl aldehyde => Sinapate. Sinapoyl aldehyde + NADP+ + H2O <=> Sinapate + NADPH + H+ (R07442, EC 1.2.1.68). Catalysed by coniferyl-aldehyde dehydrogenase: 104438294, 104438292, 104438296, 104438298, 104438297, 104438295.
  Ferulate => 5-Hydroxyferulic acid. Ferulate + NADPH + H+ + Oxygen <=> 5-Hydroxyferulic acid + NADP+ + H2O (R07440, EC 1.14.13.-). Catalysed by ferulate-5-hydroxylase: 104419678, 104422739.
  5-Hydroxyferulic acid => Sinapate. S-Adenosyl-L-methionine + 5-Hydroxyferulic acid <=> S-Adenosyl-L-homocysteine + Sinapate (R02379, EC 2.1.1.68). Catalysed by caffeic acid 3-O-methyltransferase / acetylserotonin O-methyltransferase / flavone 3'-O-methyltransferase: 104415145, 104417513, 104416154, 104415146, 104437219, 104449485, 104449526, 104449528, 104444139, 104430810, 104430849, 104456234, 104450510, 104445600, 104445601, 104429247, 104437195, 104437201, 104416158, 104416159, 104455705, 104452413, 104424243, 104424567, 120286470, 120286481, 120286487, 120286488, 120286492, 120286495, 120286498, 120286501, 120286509, 104429250, 120290357.
  5-Hydroxyferulic acid => 5-Hydroxyferuloyl-CoA. 5-Hydroxyferulic acid + CoA + ATP <=> 5-Hydroxyferuloyl-CoA + AMP + Diphosphate (R06583, EC 6.2.1.12). Catalysed by 4-coumarate--CoA ligase: 104424278, 104434065, 104426337, 104426338, 104433684, 104442380, 104437368, 104417080, 104431583, 120292166.
  Coniferyl aldehyde => Ferulate. Coniferyl aldehyde + H2O + NADP+ <=> Ferulate + NADPH + H+ (R05701, EC 1.2.1.68). Catalysed by coniferyl-aldehyde dehydrogenase: 104438294, 104438292, 104438296, 104438298, 104438297, 104438295.
  Caffeate => Caffeoyl-CoA. ATP + Caffeate + CoA <=> AMP + Diphosphate + Caffeoyl-CoA (R01943, EC 6.2.1.12). Catalysed by 4-coumarate--CoA ligase: 104424278, 104434065, 104426337, 104426338, 104433684, 104442380, 104437368, 104417080, 104431583, 120292166.
  Caffeate => Ferulate. S-Adenosyl-L-methionine + Caffeate <=> S-Adenosyl-L-homocysteine + Ferulate (R03366, EC 2.1.1.68). Catalysed by caffeic acid 3-O-methyltransferase / acetylserotonin O-methyltransferase / flavone 3'-O-methyltransferase: 104415145, 104417513, 104416154, 104415146, 104437219, 104449485, 104449526, 104449528, 104444139, 104430810, 104430849, 104456234, 104450510, 104445600, 104445601, 104429247, 104437195, 104437201, 104416158, 104416159, 104455705, 104452413, 104424243, 104424567, 120286470, 120286481, 120286487, 120286488, 120286492, 120286495, 120286498, 120286501, 120286509, 104429250, 120290357.
  4-Coumaryl alcohol => 4-Hydroxycinnamyl alcohol 4-D-glucoside. UDP-glucose + 4-Coumaryl alcohol <=> UDP + 4-Hydroxycinnamyl alcohol 4-D-glucoside (R04005, EC 2.4.1.111). Catalysed by coniferyl-alcohol glucosyltransferase: 104456854, 104456852, 104456853, 104416468, 104456855, 104416469, 104456857, 104416462, 104456851, 104456858, 104419770, 104420799, 104429817, 104429813.
  4-Coumaryl alcohol <=> p-Hydroxyphenyl lignin (R04007, EC 1.11.1.7). Catalysed by peroxidase: 104450794, 104450840, 104451732, 104453492, 104430395, 104430480, 104453506, 104430663, 104443372, 104437178, 104430565, 104453546, 104430768, 104453566, 104430865, 104453576, 104453595, 104433988, 104435756, 104445916, 104445924, 104445945, 104445934, 104445956, 104445968, 104449271, 104452022, 104433965, 104432970, 104437328, 104437647, 104437655, 104437651, 104437652, 104433339, 104437427, 104435642, 104433966, 104434128, 104434134, 104434130, 104445533, 104453315, 104415764, 104418455, 104422181, 104454444, 104453856, 104453855, 104441129, 104445198, 104447621, 104445539, 104441987, 104450830, 104450831, 104456838, 104414957, 104457265, 104419952, 104419698, 104421312, 104422182, 104421005, 104422800, 104454445, 104454446, 104454447, 104453312, 104456608, 104456609, 104451210, 104450403, 104416343, 104422178, 104422728, 104447557, 104451628, 104417555, 104456607, 104454440, 104450451, 104415135, 104448988, 104445709, 104445538, 104452760, 104415138, 104418762, 104450881, 104441401, 108956804, 104428966, 104422713, 104425094, 104425008, 104430693, 104425097, 104417991, 104419915, 104422587, 104424769, 104430505, 104425095, 104430774, 104419691, 104422179, 120288838, 104424770, 120291232, 120292422, 120293122, 120293123, 120293179, 120293540, 120294850, 120295843, 120295844; peroxiredoxin 6: 104453606.
  5-O-Caffeoylshikimic acid => Caffeate. 5-O-Caffeoylshikimic acid + H2O <=> Caffeate + Shikimate (R10701, EC 3.1.1.-). Catalysed by caffeoylshikimate esterase: 104456751, 104454153, 104449478, 104453789, 104449429, 104421850.

Other genes on the map:
  104415688: flavonoid 3',5'-methyltransferase [K13272; EC 2.1.1.267]
  104415689: flavonoid 3',5'-methyltransferase [K13272; EC 2.1.1.267]

Modules complete in this genome:
  Flavanone biosynthesis, phenylalanine => naringenin (M00137)
  Monolignol biosynthesis, phenylalanine/tyrosine => monolignol (M00039)
